Organism: Prauserella sediminis. Proteins placed by automatic annotation (unreviewed entries).

Member: beta-ketoacyl-[acyl-carrier-protein] synthase III (EC 2.3.1.180). Genes: fabH (FB384_000164, A0A839XDA7), fabH (FB384_001382, A0A839XNQ7)
  malonyl-[ACP] + acetyl-CoA + H(+) = 3-oxobutanoyl-[ACP] + CO2 + CoA [RHEA:12080]
Member: beta-ketoacyl-[acyl-carrier-protein] synthase I (EC 2.3.1.41); beta-ketoacyl-[acyl-carrier-protein] synthase II (EC 2.3.1.179). Genes: FB384_000166 (A0A839XBB2), FB384_000497 (A0A839XLH5)
  a fatty acyl-[ACP] + malonyl-[ACP] + H(+) = a 3-oxoacyl-[ACP] + holo-[ACP] + CO2 [RHEA:22836]
  (9Z)-hexadecenoyl-[ACP] + malonyl-[ACP] + H(+) = 3-oxo-(11Z)-octadecenoyl-[ACP] + holo-[ACP] + CO2 [RHEA:55040]
Other members. Genes: acpP (FB384_000165, A0A839XET6), FB384_003392 (A0A839XTX9), FB384_003542 (A0A839XUC5)

Pathway: fatty acid biosynthesis (lipid metabolism) in Prauserella sediminis.
